Purine nucleoside salvage in Sinocyclocheilus rhinocerous

Class: Purine metabolism. Proteins placed by automatic annotation (unreviewed entries).

Member: purine-nucleoside phosphorylase (EC 2.4.2.1). Genes: LOC107755717 (A0A673I9P7), pnp4b (A0A673LCL5), LOC107728028 (A0A673LFZ1), pnp5a (A0A673NK02)
  guanosine + phosphate = alpha-D-ribose 1-phosphate + guanine [RHEA:13233]
  inosine + phosphate = alpha-D-ribose 1-phosphate + hypoxanthine [RHEA:27646]
  2'-deoxyguanosine + phosphate = 2-deoxy-alpha-D-ribose 1-phosphate + guanine [RHEA:27738]
  2'-deoxyinosine + phosphate = 2-deoxy-alpha-D-ribose 1-phosphate + hypoxanthine [RHEA:27750]
Member: purine-nucleoside phosphorylase (EC 2.4.2.1). Genes: LOC107750205 (A0A673GYY3), LOC107726338 (A0A673JDA1), ENSSRHG00000033291.1 (A0A673KTZ4), LOC107728028 (A0A673LDT3), pnp4b (A0A673LJX8)
  guanosine + phosphate = alpha-D-ribose 1-phosphate + guanine [RHEA:13233]
  inosine + phosphate = alpha-D-ribose 1-phosphate + hypoxanthine [RHEA:27646]
  2'-deoxyinosine + phosphate = 2-deoxy-alpha-D-ribose 1-phosphate + hypoxanthine [RHEA:27750]
  2'-deoxyguanosine + phosphate = 2-deoxy-alpha-D-ribose 1-phosphate + guanine [RHEA:27738]
Member: purine-nucleoside phosphorylase (EC 2.4.2.1). Genes: LOC107727193 (A0A673G5G3), LOC107727769 (A0A673H7N9), pnp6 (A0A673JLW4), pnp5b (A0A673LWN5)
  inosine + phosphate = alpha-D-ribose 1-phosphate + hypoxanthine [RHEA:27646]
  guanosine + phosphate = alpha-D-ribose 1-phosphate + guanine [RHEA:13233]
  2'-deoxyguanosine + phosphate = 2-deoxy-alpha-D-ribose 1-phosphate + guanine [RHEA:27738]
  2'-deoxyinosine + phosphate = 2-deoxy-alpha-D-ribose 1-phosphate + hypoxanthine [RHEA:27750]
Member: purine-nucleoside phosphorylase (EC 2.4.2.1). Genes: LOC107726338 (A0A673JJ36), pnp5a (A0A673NPS0)
  inosine + phosphate = alpha-D-ribose 1-phosphate + hypoxanthine [RHEA:27646]
  guanosine + phosphate = alpha-D-ribose 1-phosphate + guanine [RHEA:13233]
  2'-deoxyinosine + phosphate = 2-deoxy-alpha-D-ribose 1-phosphate + hypoxanthine [RHEA:27750]
  2'-deoxyguanosine + phosphate = 2-deoxy-alpha-D-ribose 1-phosphate + guanine [RHEA:27738]
